XMP biosynthesis via de novo pathway in Roseicyclus mahoneyensis

Class: Purine metabolism. Proteins placed by automatic annotation (unreviewed entries).

Sub-pathway: XMP from IMP
Step 1 of 1: IMP dehydrogenase (EC 1.1.1.205). Genes: guaB (C7455_101482, A0A316GN33)
  IMP + NAD(+) + H2O = XMP + NADH + H(+) [RHEA:11708]
